Fatty acid biosynthesis in Aurantiacibacter gangjinensis

Class: Lipid metabolism. Proteins placed by automatic annotation (unreviewed entries).

Member: enoyl-[acyl-carrier-protein] reductase (NADH) (EC 1.3.1.9). Genes: AAW01_08635 (A0A0G9MLI6)
  a 2,3-saturated acyl-[ACP] + NAD(+) = a (2E)-enoyl-[ACP] + NADH + H(+) [RHEA:10240]
Member: beta-ketoacyl-[acyl-carrier-protein] synthase III (EC 2.3.1.180). Genes: fabH (AAW01_04275, A0A0G9MV73)
  malonyl-[ACP] + acetyl-CoA + H(+) = 3-oxobutanoyl-[ACP] + CO2 + CoA [RHEA:12080]
Member: 3-oxoacyl-[acyl-carrier-protein] reductase (EC 1.1.1.100). Genes: AAW01_01225 (A0A0G9MPT0)
  a (3R)-hydroxyacyl-[ACP] + NADP(+) = a 3-oxoacyl-[ACP] + NADPH + H(+) [RHEA:17397]
Member: beta-ketoacyl-[acyl-carrier-protein] synthase I (EC 2.3.1.41); beta-ketoacyl-[acyl-carrier-protein] synthase II (EC 2.3.1.179). Genes: AAW01_03615 (A0A0G9MQU2)
  a fatty acyl-[ACP] + malonyl-[ACP] + H(+) = a 3-oxoacyl-[ACP] + holo-[ACP] + CO2 [RHEA:22836]
  (9Z)-hexadecenoyl-[ACP] + malonyl-[ACP] + H(+) = 3-oxo-(11Z)-octadecenoyl-[ACP] + holo-[ACP] + CO2 [RHEA:55040]
Other members. Genes: acpP (AAW01_03620, A0A0G9MQS0), AAW01_04110 (A0A0G9MV59)
